Gut microbiome atlas model msp_1546: Riboflavin metabolism
Organism: Muribaculaceae bacterium sp4 (metagenomic species pangenome msp_1546)
10 reactions.
The model file names no subsystems; reactions are grouped by the subsystem or pathway that their identifiers have in BiGG, VMH, KEGG or MetaCyc, so a group may be only a fragment of its pathway.

- 3 H2O + GTP -> PPi + Formate + H+ + 2,5-Diamino-6-(5'-phosphoribosylamino)-4-pyrimidineone in the cytosol. GTP 7,8-8,9-dihydrolase (pyrophosphate-forming) (EC 3.5.4.25), no gene assigned.
- H2O + H+ + 2,5-Diamino-6-(5'-phosphoribosylamino)-4-pyrimidineone -> NH3 + 5-Amino-6--5-phosphoribosylaminouracil in the cytosol. 2,5-Diamino-6-hydroxy-4-(5-phosphoribosylamino)-pyrimidine (EC 3.5.4.26), no gene assigned.
- NADPH + H+ + 5-Amino-6--5-phosphoribosylaminouracil -> NADP + 5-Amino-6--5-phosphoribitylaminouracil in the cytosol. 5-amino-6-(5-phosphoribitylamino)uracil:NADP+ 1'-oxidoreductase (EC 1.1.1.193), no gene assigned.
- H2O + 5-Amino-6--5-phosphoribitylaminouracil -> Phosphate + H+ + 4--1-D-Ribitylamino-5-aminouracil in the cytosol. pyrimidine phosphatase (EC 3.1.3.-), no gene assigned.
- 4--1-D-Ribitylamino-5-aminouracil + 3-4-dihydroxy-2-butanone4-phosphate <-> 2 H2O + Phosphate + H+ + 6-7-Dimethyl-8--1-D-ribityllumazine in the cytosol. 6,7-Dimethyl-8-(1-D-ribityl)lumazine:6,7-dimethyl-8-(1-D-ribityl) (EC 2.5.1.9), no gene assigned.
- 2 6-7-Dimethyl-8--1-D-ribityllumazine -> Riboflavin + 4--1-D-Ribitylamino-5-aminouracil in the cytosol. 6,7-Dimethyl-8-(1-D-ribityl)lumazine:6,7-dimethyl-8-(1-D-ribityl) (EC 2.5.1.9), no gene assigned.
- ATP + Riboflavin -> ADP + FMN in the cytosol. ATP:riboflavin 5'-phosphotransferase (EC 2.7.1.26), no gene assigned.
- ATP + FMN -> PPi + FAD in the cytosol. ATP:FMN adenylyltransferase (EC 2.7.7.2), no gene assigned.
- H2O + FMN -> Phosphate + H+ + Riboflavin in the cytosol. Riboflavin-5-phosphate phosphohydrolase (acid optimum) (EC 3.1.3.2), no gene assigned.
- D-Ribulose5-phosphate -> Formate + H+ + 3-4-dihydroxy-2-butanone4-phosphate in the cytosol. 3,4-Dihydroxy-2-butanone 4-phosphate synthase (EC 4.1.99.12), no gene assigned.